Organism: Anas zonorhyncha. Proteins placed by automatic annotation (unreviewed entries).

Sub-pathway: alpha-D-mannose 1-phosphate from D-fructose 6-phosphate
Step 1 of 2: mannose-6-phosphate isomerase (EC 5.3.1.8). Genes: ENSAZOG00000012976.1 (A0A8B9V735)
  D-mannose 6-phosphate = D-fructose 6-phosphate [RHEA:12356]
Step 2 of 2: phosphomannomutase (EC 5.4.2.8). Genes: ENSAZOG00000002788.1 (A0A8B9U5L2), ENSAZOG00000019224.1 (A0A8B9VXH8)
  alpha-D-mannose 1-phosphate = D-mannose 6-phosphate [RHEA:11140]

Pathway: GDP-alpha-D-mannose biosynthesis (nucleotide-sugar biosynthesis) in Anas zonorhyncha.
